# Taurine and hypotaurine metabolism - Charadrius vociferus (killdeer)
KEGG pathway cvf00430
Organism: Charadrius vociferus (killdeer) (Eukaryotes > Animals > Birds > other Neoaves)
The steps and any description are KEGG's general ones. This genome's genes are matched to them by orthology.
Class: Metabolism > Metabolism of other amino acids

Reactions
L-Cysteine => 3-Sulfino-L-alanine. L-Cysteine + Oxygen <=> 3-Sulfino-L-alanine (R00893, EC 1.13.11.20). Catalysed by cysteine dioxygenase: CDO1 (104291301).
L-Cysteate => Taurine. L-Cysteate <=> Taurine + CO2 (R01682, EC 4.1.1.15, 4.1.1.29). Catalysed by glutamate decarboxylase: GAD2 (104291345), 104285486, GAD1 (104294890); sulfinoalanine decarboxylase / aspartate 1-decarboxylase: GADL1 (104292570), 104290321.
Taurine => 5-L-Glutamyl-taurine. (5-L-Glutamyl)-peptide + Taurine <=> Peptide + 5-L-Glutamyl-taurine (R01687, EC 2.3.2.2). Catalysed by gamma-glutamyltranspeptidase / glutathione hydrolase: GGT7 (104287619); gamma-glutamyltranspeptidase / glutathione hydrolase / leukotriene-C4 hydrolase: GGT1 (104293686), GGT5 (104293687).
Taurine => Taurocholate. Choloyl-CoA + Taurine <=> CoA + Taurocholate (R03720, EC 2.3.1.65). Catalysed by bile acid-CoA:amino acid N-acyltransferase: BAAT (104283272).
3-Sulfino-L-alanine => Hypotaurine. 3-Sulfino-L-alanine <=> Hypotaurine + CO2 (R02466, EC 4.1.1.15, 4.1.1.29). Catalysed by glutamate decarboxylase: GAD2, 104285486, GAD1; sulfinoalanine decarboxylase / aspartate 1-decarboxylase: GADL1, 104290321.
Hypotaurine => Taurine. Hypotaurine + NADPH + H+ + Oxygen <=> Taurine + NADP+ + H2O (R12959, EC 1.8.1.-). Catalysed by dimethylaniline monooxygenase (N-oxide forming) / hypotaurine monooxygenase: 104293319, 104293320, FMO4 (104293402), 104293403, 104293404.

Compounds on the reference map, across all species
Pyruvate; Acetyl-CoA; L-Glutamate; 2-Oxoglutarate; Acetate; L-Alanine; Acetaldehyde; Sulfite; L-Cysteine; Acetyl phosphate; Taurine; L-Cysteate; Hypotaurine; Sulfoacetaldehyde; 3-Sulfino-L-alanine; Cysteamine; Taurocyamine; N-Phosphotaurocyamine; Taurocholate; 2-Hydroxyethanesulfonate; 5-L-Glutamyl-taurine; Aminoacetaldehyde; Sulfoacetate; Sulfoacetyl-CoA

Related pathways
Cysteine and methionine metabolism; Glutathione metabolism; Pyruvate metabolism; Sulfur metabolism
